# O-Antigen repeat unit biosynthesis - Thermosediminibacter oceani
KEGG pathway toc00542
Organism: Thermosediminibacter oceani (Prokaryotes > Bacteria > Clostridia > Thermosediminibacter)
The steps and any description are KEGG's general ones. This genome's genes are matched to them by orthology.
Class: Metabolism > Glycan biosynthesis and metabolism

[Genes]
Toce_1276: conserved hypothetical protein [K02851; EC 2.7.8.33, 2.7.8.35]
